Gluconeogenesis in Actinosynnema pretiosum

Class: Carbohydrate biosynthesis. Proteins placed by automatic annotation (unreviewed entries).

Member: phosphoenolpyruvate carboxykinase (GTP) (EC 4.1.1.32). Genes: pckG (CNX65_34565, A0A290ZFL2)
  oxaloacetate + GTP = phosphoenolpyruvate + GDP + CO2 [RHEA:10388]
Member: fructose-bisphosphatase (EC 3.1.3.11). Genes: glpX (CNX65_03615, A0A290Z0G2)
  beta-D-fructose 1,6-bisphosphate + H2O = beta-D-fructose 6-phosphate + phosphate [RHEA:11064]
Member: triose-phosphate isomerase (EC 5.3.1.1). Genes: CNX65_13440 (A0A290Z574), tpiA (CNX65_25860, A0A290ZBB7)
  D-glyceraldehyde 3-phosphate = dihydroxyacetone phosphate [RHEA:18585]
Member: pyruvate carboxylase (EC 6.4.1.1). Genes: CNX65_29350 (A0A290ZD38)
  hydrogencarbonate + pyruvate + ATP = oxaloacetate + ADP + phosphate + H(+) [RHEA:20844]
